Adenosylcobalamin biosynthesis in Planococcus rifietoensis

Class: Cofactor biosynthesis. Proteins placed by automatic annotation (unreviewed entries).

Sub-pathway: adenosylcobalamin from cob(II)yrinate a,c-diamide
Step 2 of 7: corrinoid adenosyltransferase (EC 2.5.1.17). Genes: AUC31_13950 (A0A0U2XT27), AUC31_05070 (A0A0U2ZBS2)
  2 cob(II)alamin + reduced [electron-transfer flavoprotein] + 2 ATP = 2 adenosylcob(III)alamin + 2 triphosphate + oxidized [electron-transfer flavoprotein] + 3 H(+) [RHEA:28671]
  2 cob(II)yrinate a,c diamide + reduced [electron-transfer flavoprotein] + 2 ATP = 2 adenosylcob(III)yrinate a,c-diamide + 2 triphosphate + oxidized [electron-transfer flavoprotein] + 3 H(+) [RHEA:11528]
Step 5 of 7: adenosylcobinamide-phosphate guanylyltransferase (EC 2.7.7.62); adenosylcobinamide kinase (EC 2.7.1.156). Genes: AUC31_13930 (A0A0U2XJ99)
  adenosylcob(III)inamide phosphate + GTP + H(+) = adenosylcob(III)inamide-GDP + diphosphate [RHEA:22712]
  adenosylcob(III)inamide + GTP = adenosylcob(III)inamide phosphate + GDP + H(+) [RHEA:15765]
  adenosylcob(III)inamide + ATP = adenosylcob(III)inamide phosphate + ADP + H(+) [RHEA:15769]
Step 7 of 7: adenosylcobinamide-GDP ribazoletransferase (EC 2.7.8.26). Genes: cobS (AUC31_13935, A0A0U2ZJJ7)
  alpha-ribazole + adenosylcob(III)inamide-GDP = adenosylcob(III)alamin + GMP + H(+) [RHEA:16049]
  alpha-ribazole 5'-phosphate + adenosylcob(III)inamide-GDP = adenosylcob(III)alamin 5'-phosphate + GMP + H(+) [RHEA:23560]

Not placed at a step:
Other members. Genes: AUC31_13945 (A0A0U2J7M8), cobQ (AUC31_11370, A0A0U2XHY2), cobD (AUC31_13920, A0A0U2YXH4)
